Organism: Anas platyrhynchos platyrhynchos. Proteins placed by automatic annotation (unreviewed entries).

Member: protein xylosyltransferase (EC 2.4.2.26). Genes: XYLT2 (U3IAL2), XYLT1 (U3ITL0)
  L-seryl-[protein] + UDP-alpha-D-xylose = 3-O-(beta-D-xylosyl)-L-seryl-[protein] + UDP + H(+) [RHEA:50192]

Pathway: chondroitin sulfate biosynthesis (glycan metabolism) in Anas platyrhynchos platyrhynchos.
